L-ascorbate biosynthesis in Melghirimyces thermohalophilus

Class: Cofactor biosynthesis. Proteins placed by automatic annotation (unreviewed entries).

Other members. Genes: SAMN04488112_1203 (A0A1G6Q5Z9)
